Glycerol degradation via glycerol kinase pathway in Pandoraea oxalativorans

Class: Polyol metabolism. Proteins placed by automatic annotation (unreviewed entries).

Sub-pathway: sn-glycerol 3-phosphate from glycerol
Step 1 of 1: glycerol kinase (EC 2.7.1.30). Genes: glpK (MB84_20420, A0A0E3U8H4)
  glycerol + ATP = sn-glycerol 3-phosphate + ADP + H(+) [RHEA:21644]
